Histidine biosynthesis in Agarilytica rhodophyticola 017

Genome GCF_002157225.2 (Gammaproteobacteria); 10 of 11 orthologous groups present.

- PrsA, Phosphoribosylpyrophosphate synthetase (COG0462; EC 2.7.6.1): BVC89_RS03155 (WP_216825082.1, 288 aa), BVC89_RS03755 (WP_086934498.1, 309 aa)
- HisG, ATP phosphoribosyltransferase (COG0040; EC 2.4.2.17): BVC89_RS03995 (WP_086929963.1, 214 aa)
- HisI2, Phosphoribosyl-ATP pyrophosphohydrolase (COG0140; EC 3.6.1.31): BVC89_RS03000 (WP_086929785.1, 111 aa)
- HisI1, Phosphoribosyl-AMP cyclohydrolase (COG0139; EC 3.5.4.19): BVC89_RS03005 (WP_245929322.1, 129 aa), BVC89_RS25165 (WP_086933857.1, 139 aa)
- HisA, Phosphoribosylformimino-5-aminoimidazole carboxamide ribonucleotide (ProFAR) isomerase (COG0106; EC 5.3.1.16): BVC89_RS03235 (WP_086929825.1, 245 aa)
- HisF, Imidazole glycerol-phosphate, synthase subunit (COG0107; EC 4.3.2.10): BVC89_RS03240 (WP_086929826.1, 257 aa)
- HisH, Imidazole glycerol-phosphate synthase, glutamine amidotransferase subunit (COG0118; EC 4.3.2.10): BVC89_RS03230 (WP_086929824.1, 226 aa)
- HisB2, Imidazole glycerol-phosphate dehydratase (COG0131; EC 4.2.1.19): BVC89_RS03225 (WP_086929823.1, 198 aa)
- HisB1/GmhB, Histidinol phosphatase, HAD superfamily (COG0241; EC 3.1.3.15): BVC89_RS28040 (WP_086934387.1, 182 aa)
- HisD, Histidinol dehydrogenase (COG0141; EC 1.1.1.23): BVC89_RS04000 (WP_086929964.1, 434 aa), BVC89_RS04200 (WP_086930004.1, 426 aa)
Not found in this genome: HIS2 (COG1387)
